Xenobiotics metabolism in Salmonella enterica subsp enterica serovar Typhimurium str TN061786
Subsystem of AGORA2 Salmonella enterica subsp enterica serovar Typhimurium str TN061786, a genome-scale metabolic model of Salmonella enterica subsp enterica serovar Typhimurium str TN061786, version 2.01. It holds 48 reactions and 42 genes.

1. alcophosphamide:NAD+ oxidoreductase (APOR)
   Aldophosphamide + H+ + NADH <-> Alcophosphamide + NAD+  (cytosol)
   Genes: WP_001058724.1 or AX02_RS11975 or WP_044815481.1 or AX02_RS03160 or AX02_RS12970 or WP_000864924.1

2. 2-carboxybenzaldehyde dehydrogenase (CBZALDDH)
   H2O + NAD+ + o-Formylbenzoic acid <-> 2 H+ + NADH + Phthalate  (cytosol)
   Genes: AX02_RS22940 or WP_000799940.1 or WP_001289141.1

3. 2-Hydroxy-6-oxo-6-(2-carboxyphenyl)-hexa-2,4-dienoate hydrolase (HOHDNTH)
   2-Hydroxy-6-oxo-6-(2-carboxyphenyl)-hexa-2,4-dienoate + H2O <-> H+ + 2-Oxopent-4-enoate + Phthalate  (cytosol)
   Genes: WP_001098914.1 or AX02_RS14825

4. 2-Hydroxy-6-oxo-(2-aminophenyl)-hexa-2,4-dienoate benzoylhydrolase (HOAPHDBH)
   2-Hydroxy-6-oxo-(2-aminophenyl)-hexa-2,4-dienoate + H2O <-> anthranilate + H+ + 2-Oxopent-4-enoate  (cytosol)
   Genes: WP_001098914.1 or AX02_RS14825

5. 2-Hydroxy-6-oxo-octa-2,4-dienoate acylhydrolase (HOODAH)
   2-Hydroxy-6-oxo-octa-2,4-dienoate + H2O <-> H+ + 2-Oxopent-4-enoate + Propionate  (cytosol)
   Genes: WP_001098914.1 or AX02_RS14825

6. 2-chloro-2,5-dihydro-5-oxofuran-2-acetate lyase (CDHOFAL)
   H+ + 2,3,5-Trichloro-cis,cis-muconate <-> Hydrochloric Acid + 2,5-Dichloro-carboxymethylenebut-2-en-4-olide  (cytosol)
   Genes: WP_001129708.1

7. 3-Chloro-cis,cis-muconate cycloisomerisation (CLMCI)
   3-Chloro-cis,cis-muconate + H+ <-> Hydrochloric Acid + 4-Carboxymethylenebut-2-en-4-olide  (cytosol)
   Genes: WP_001129708.1

8. 2,5-Dichloro-cis,cis-muconate synthase (DCMS)
   Hydrochloric Acid + trans-2-Chlorodienelactone <-> 2,5-Dichloro-cis,cis-muconate + H+  (cytosol)
   Genes: WP_001129708.1

9. Dichloromethane chloride-lyase (chloride-hydrolysing) (DCMTHCL)
   Dichloromethane + H2O <-> 2 Hydrochloric Acid + formaldehyde  (cytosol)
   Genes: AX02_RS21145 or WP_000281718.1 or AX02_RS00315

10. formaldehyde:NAD+ oxidoreductase (mycothiol-formylating) (FALDOR)
   formaldehyde + Mycothiol + NAD+ <-> H+ + NADH + S-Formylmycothiol  (cytosol)
   Genes: WP_001289141.1 or WP_000799940.1 or AX02_RS22940

11. Cyclohexylamine:oxygen oxidoreductase (deaminating) (CHAOR)
   Cyclohexylamine + H2O + O2 -> Cyclohexanone + Hydrogen peroxide + Ammonium  (cytosol)
   Genes: WP_000989177.1 or AX02_RS18135

12. cyclohexane-1,2-dione acylhydrolase (decyclizing) (CHDAH)
   6-Oxohexanoate + H+ <-> Cyclohexan-1,2-dione + H2O  (cytosol)
   Genes: AX02_RS15610

13. Cyanohydrin benzaldehyde-lyase (CHNZALDL)
   Cyanohydrin <-> hydrogen cyanide + Ketone  (cytosol)
   Genes: WP_001186146.1

14. cis-2-Chloro-4-carboxymethylenebut-2-en-1,4-olide cis-trans-isomerase (CLCMBCT)
   cis-2-Chlorodienelactone <-> trans-2-Chlorodienelactone  (cytosol)
   Genes: AX02_RS15605

15. cis-3-Chloro-2-propene-1-ol:NAD+ oxidoreductase (CLPOR)
   cis-3-Chloro-2-propene-1-ol + NAD+ <-> cis-3-Chloroallyl aldehyde + H+ + NADH  (cytosol)
   Genes: AX02_RS03160 or AX02_RS12970 or WP_000864924.1 or WP_001058724.1 or AX02_RS11975 or WP_044815481.1

16. Cephalosporin-C acetylhdrolase (CSPRNAH)
   Cephalosporin C + H2O <-> Acetate + Deacetylcephalosporin C + H+  (cytosol)
   Genes: WP_000213959.1

17. 2,2-Dialkylglycine carboxylyase(amino-transferring) (DAGCL)
   2,2-Dialkylglycine + 2 H+ + Pyruvate <-> L-alanine + CO2 + Dialkyl ketone  (cytosol)
   Genes: WP_000780210.1

18. Malonyl-CoA:3,4-dichloroaniline N-malonyltransferase (DCAMT)
   3,4-Dichloroaniline + Malonyl-CoA <-> N-(3,4-Dichlorophenyl)-malonamate + CoA  (cytosol)
   Genes: WP_000200329.1 or AX02_RS12055

19. 5,6-dihydro-5-fluorouracil amidohydrolase (DHFUAH)
   5,6-Dihydro-5-fluorouracil + H2O <-> alpha-Fluoro-beta-ureidopropionic acid + H+  (cytosol)
   Genes: AX02_RS17220

20. 5-deoxy-5-fluorocytidine aminohydrolase (DOFCAH)
   5-Deoxy-5-fluorocytidine + H2O + H+ <-> 5-Deoxy-5-fluorouridine + Ammonium  (cytosol)
   Genes: AX02_RS06655

21. N-Formimino-L-aspartate iminohydrolase (FASPIH)
   H2O + N-Formimino-L-aspartate <-> N-Formyl-L-aspartate + Ammonium  (cytosol)
   Genes: AX02_RS06575

22. ATP:5-fluorodeoxyuridine 5-phosphotransferase (FDOUPT)
   5-Fluorodeoxyuridine + ATP <-> 5-Fluorodeoxyuridine monophosphate + ADP  (cytosol)
   Genes: WP_001173663.1

23. 5-fluoromuconolactone lyase (decyclizing) (FMLL)
   2-Fluoro-cis,cis-muconate + H+ <-> 5-Fluoromuconolactone  (cytosol)
   Genes: WP_001129708.1

24. ATP:5-fluorouridine 5-phosphotransferase (FUDNPT)
   5-Fluorouridine + ATP <-> 5-Fluorouridine monophosphate + ADP  (cytosol)
   Genes: AX02_RS19915 or WP_000806780.1

25. 5-fluorouridine monophosphate:diphosphate phospho-alpha-D-ribosyl-transferase (FUMNPRT)
   5-Fluorouracil + H+ + 5-Phospho-alpha-D-ribose 1-diphosphate <-> 5-Fluorouridine monophosphate + Diphosphate  (cytosol)
   Genes: WP_000334204.1 or AX02_RS16595

26. ATP:guanidinoethyyl-methyl-phosphate phosphotransferase (GEMPPT)
   ATP + Guanidinoethyl methyl phosphate <-> ADP + H+ + N-Phosphoguanidinoethyl methyl phosphate  (cytosol)
   Genes: WP_000529555.1 or AX02_RS17340

27. Trichloroethanol:NAD+ Oxidoreductase (HMR_7038), EC 1.1.1.1
   Chloral Hydrate + H+ + NADH -> Trichloroethanol + H2O + NAD+  (cytosol)
   Genes: WP_000864924.1 or AX02_RS03160 or AX02_RS12970 or WP_044815481.1 or WP_001058724.1 or AX02_RS11975
   KEGG R07105

28. 4-Hydroxymethylsalicylaldehyde: NAD+ Oxidoreductase (HMSALDOR)
   2-Hydroxy-4-hydroxymethyl-benzaldehyde + H2O + NAD+ <-> 4-Hydroxymethylsalicylate + 2 H+ + NADH  (cytosol)
   Genes: AX02_RS22940 or WP_000799940.1 or WP_001289141.1

29. 1-Hydroxy-2-naphthaldehyde: NAD+ Oxidoreductase (HNALDOR)
   1-Hydroxy-2-naphthaldehyde + H2O + NAD+ <-> 1-Hydroxy-2-naphthoate + 2 H+ + NADH  (cytosol)
   Genes: AX02_RS22940 or WP_000799940.1 or WP_001289141.1

30. 2-hydroxy-6-oxocyclohexane-1-carbonyl-CoA hydrolase (decyclizing) (HOCHCCOAH)
   6-Oxo-2-hydroxycyclohexane-1-carboxyl-CoA + H2O <-> 3-Hydroxypimelyl-CoA + H+  (cytosol)
   Genes: AX02_RS15700 or WP_000425488.1

31. 6-oxocyclohex-1-ene-1-carbonyl-CoA hydrolase (decyclizing) (OCHCCOAH)
   6-Ketoxycyclohex-1-ene-1-carboxyl-CoA + 2 H2O <-> 3-Hydroxypimelyl-CoA + H+  (cytosol)
   Genes: AX02_RS14825 or WP_001098914.1

32. 4-hydroxy-5-phenyltetrahydro-1,3-oxazin-2-one:NAD+ oxidoreductase (HPTHOOR)
   4-Hydroxy-5-phenyltetrahydro-1,3-oxazin-2-one + NAD+ <-> 5-Phenyl-1,3-oxazinane-2,4-dione + H+ + NADH  (cytosol)
   Genes: AX02_RS12970 or AX02_RS03160 or WP_000864924.1 or WP_001058724.1 or AX02_RS11975 or WP_044815481.1

33. 3-Isopropylbut-3-enoyl-CoA thioesterase (IPBET)
   3-Isopropylbut-3-enoyl-CoA + H2O <-> 3-Isopropylbut-3-enoic acid + CoA + 2 H+  (cytosol)
   Genes: AX02_RS15700 or WP_000425488.1

34. 4-Isopropenyl-2-oxy-cyclohexanecarboxyl-CoA Hydrolase (IPOCHCCOAH)
   4-Isopropenyl-2-ketocyclohexane-1-carboxyl-CoA + H2O <-> 3-Isopropenylpimelyl-CoA + H+  (cytosol)
   Genes: AX02_RS14825 or WP_001098914.1

35. 2-Ketocyclohexane-1-carboxyl-CoA Hydrolase (KCHCCOAH)
   2-Oxocyclohexane-1-carbonyl-CoA + H2O <-> 2 H+ + Pimeloyl-CoA  (cytosol)
   Genes: WP_000425488.1 or AX02_RS15700

36. ATP:5-methyldeoxycytidine-5-phosphate phosphotransferase (MDOCPPT)
   ATP + Deoxy-5-methylcytidylate <-> 5-Methyldeoxycytidine diphosphate + ADP  (cytosol)
   Genes: WP_000224567.1

37. 3-Methylsalicylaldehyde: NAD+ Oxidoreductase (MSALDOR)
   H2O + 2-Hydroxy-3-methylbenzaldehyde + NAD+ <-> 3-Methylsalicylate + 2 H+ + NADH  (cytosol)
   Genes: AX02_RS22940 or WP_000799940.1 or WP_001289141.1

38. 1-Naphthaldehyde: NAD+ Oxidoreductase (NPTHALDOR)
   1-Naphthaldehyde + H2O + NAD+ <-> alpha-Naphthoic acid + 2 H+ + NADH  (cytosol)
   Genes: WP_001289141.1 or WP_000799940.1 or AX02_RS22940

39. 2-Naphthaldehyde: NAD+ Oxidoreductase (NPTHLTOR)
   2-Naphthaldehyde + H2O + NAD+ <-> beta-Naphthoic acid + 2 H+ + NADH  (cytosol)
   Genes: AX02_RS22940 or WP_000799940.1 or WP_001289141.1

40. 6-Oxo-2-hydroxy-7-(4-chlorophenyl)-3,8,8-trichloroocta-2E,4E,7E-trienoate hydrolase (OHTCOTH)
   6-Oxo-2-hydroxy-7-(4-chlorophenyl)-3,8,8-trichloroocta-2E,4E,7E- trienoate + H2O <-> 2-(4-Chlorophenyl)-3,3-dichloropropenoate + H+ + 2-Hydroxy-3-chloropenta-2,4-dienoate  (cytosol)
   Genes: AX02_RS14825 or WP_001098914.1

41. Penicillin hydrolase (PCNH)
   H2O + Penicillin <-> H+ + Penicilloic acid  (cytosol)
   Genes: AX02_RS17220

42. Penicillin G Hydrolase (PNCLNH)
   H2O + Penicillin G -> Benzylpenicilloic acid + H+  (cytosol)
   Genes: AX02_RS17220

43. Paraoxon Hydrolase (POXNH)
   H2O + Paraoxon <-> 4-nitrophenolate + Diethylphosphoric acid + H+  (cytosol)
   Genes: WP_001526311.1 or AX02_RS06070

44. Parathion Hydrolase (PTHNH)
   H2O + Parathion <-> 4-nitrophenolate + Diethylthiophosphoric acid + H+  (cytosol)
   Genes: WP_001526311.1 or AX02_RS06070

45. 2-phenyl-1,3-propanediol monocarbamate:NAD+ oxidoreductase (PPDMCOR)
   2-Phenyl-1,3-propanediol monocarbamate + NAD+ <-> 3-Carbamoyl-2-phenylpropionaldehyde + H+ + NADH  (cytosol)
   Genes: AX02_RS11975 or WP_001058724.1 or WP_044815481.1 or AX02_RS03160 or AX02_RS12970 or WP_000864924.1

46. trans-3-Chloro-2-propene-1-ol:NAD+ oxidoreductase (TCLPOR)
   NAD+ + trans-3-Chloro-2-propene-1-ol <-> H+ + NADH + trans-3-Chloroallyl aldehyde  (cytosol)
   Genes: AX02_RS12970 or AX02_RS03160 or WP_000864924.1 or WP_001058724.1 or AX02_RS11975 or WP_044815481.1

47. 6-thioinosine 5-monophosphate:NAD+ oxidoreductase (TIMNPOR)
   6-Thioinosine 5-monophosphate + H2O + NAD+ <-> 6-Thioxanthine 5-monophosphate + H+ + NADH  (cytosol)
   Genes: WP_000944174.1

48. ATP:viomycin O-phosphotransferase (VMCNPT)
   ATP + Viomycin <-> ADP + H+ + O-Phosphoviomycin  (cytosol)
   Genes: WP_000002902.1 or AX02_RS01860